A KEGG organism pathway
Organism: Desulfurococcus mucosus (Prokaryotes > Archaea > Thermoproteota > Desulfurococcus)
Genes are placed on KEGG's reference pathway by orthology. The organism may not use every step.
Only part of this genome's gene assignments is listed here.

Genes
* Desmu_0663: DNA ligase I, ATP-dependent Dnl1 [K10747; EC 6.5.1.1, 6.5.1.6, 6.5.1.7]

Name of this pathway: Mismatch repair - Desulfurococcus mucosus
KEGG pathway dmu03430
Class: Genetic Information Processing > Replication and repair
